Organism: Brachypodium stacei
Source: PlantRegMap
Method: promoter motif matches that lie in conserved elements or pass the FunTFBS conservation filter

Targets with a functional binding site (FunTFBS) (8):
Brast01G152300, Brast01G237200, Brast01G353000, Brast02G024100, Brast05G021600, Brast05G101200, Brast06G194500, Brast09G151900

Targets with a motif in a conserved element (14):
Brast01G080500, Brast01G272600, Brast05G035500, Brast05G092200, Brast05G241000, Brast05G301200, Brast06G167100, Brast07G101600, Brast08G097300, Brast08G155300, Brast09G116700, Brast09G162500, Brast10G074500, Brast10G199100

Regulon: Brast01G112800 targets
